Organism: Trichormus variabilis ATCC 29413, genome GCF_000204075.1 (Cyanobacteriota); 9 of 12 orthologous groups of one pathway present.

- MenF, Isochorismate synthase (COG1169; EC 5.4.4.2): AVA_RS13325 (WP_011319394.1, 471 aa)
- MenD, 2-succinyl-5-enolpyruvyl-6-hydroxy-3-cyclohexene-1-carboxylate synthase (COG1165; EC 2.2.1.9): AVA_RS23885 (WP_011321369.1, 587 aa)
- MenH, 2-succinyl-6-hydroxy-2,4-cyclohexadiene-1-carboxylate synthase (COG0596; EC 4.2.99.20): AVA_RS00065 (WP_011316911.1, 300 aa), AVA_RS03170 (WP_011317497.1, 308 aa), AVA_RS03320 (WP_011317527.1, 299 aa), AVA_RS03460 (WP_011317556.1, 287 aa), AVA_RS07495 (WP_011318302.1, 304 aa), AVA_RS09115 (WP_011318601.1, 275 aa), AVA_RS10295 (WP_041456190.1, 304 aa), AVA_RS11575 (WP_011319072.1, 296 aa), AVA_RS13370 (WP_011319401.1, 194 aa), AVA_RS13595 (WP_011319441.1, 284 aa), AVA_RS13795 (WP_011319479.1, 276 aa), AVA_RS15150 (WP_011319736.1, 316 aa), AVA_RS15685 (WP_011319841.1, 312 aa), AVA_RS15740 (WP_011319850.1, 311 aa), AVA_RS16215 (WP_011319934.1, 274 aa), AVA_RS16325 (WP_011319955.1, 300 aa), AVA_RS17505 (WP_011320177.1, 274 aa), AVA_RS18265 (WP_011320314.1, 306 aa), AVA_RS21910 (WP_011320997.1, 277 aa), AVA_RS22420 (WP_104010063.1, 274 aa), AVA_RS23895 (WP_011321370.1, 295 aa), AVA_RS25530 (WP_011321680.1, 274 aa), AVA_RS25570 (WP_011321688.1, 282 aa), AVA_RS28460 (WP_011316795.1, 286 aa)
- MenE/FadK, O-succinylbenzoic acid-CoA ligase (COG0318; EC 6.2.1.26): AVA_RS08155 (WP_011318422.1, 1419 aa), AVA_RS08360 (WP_011318462.1, 602 aa), AVA_RS13345 (WP_011319397.1, 463 aa), AVA_RS20210 (WP_011320678.1, 662 aa), AVA_RS20825 (WP_011320792.1, 1656 aa), AVA_RS27960 (WP_011316891.1, 2791 aa)
- MenB, 1,4-dihydroxy-2-naphthoyl-CoA synthase (COG0447; EC 4.1.3.36): AVA_RS00835 (WP_011317058.1, 277 aa)
- FadM, 1,4-dihydroxy-2-naphthoyl-CoA hydrolase (COG0824; EC 3.1.2.28): AVA_RS02000 (WP_011317281.1, 148 aa), AVA_RS12580 (WP_011319258.1, 146 aa), AVA_RS15895 (WP_011319874.1, 166 aa)
- MenA, 1,4-dihydroxy-2-naphthoate polyprenyltransferase (COG1575; EC 2.5.1.74): AVA_RS13330 (WP_011319395.1, 301 aa)
- Add, 6-amino-6-deoxyfutalosine deaminase (COG1816; EC 3.5.4.40): AVA_RS06795 (WP_011318173.1, 347 aa)
- MtnN, Futalosine hydrolase (COG0775; EC 3.2.2.26): AVA_RS06155 (WP_011318059.1, 230 aa)
Not found in this genome: MenC (COG1441), MqnA (COG1427), MqnD (COG2107)

Pathway or system: Menaquinone biosynthesis.
